phosphatidylglycerol biosynthesis I (plastidic)

Organism: Escherichia coli Nissle 1917
Source: ECOL316435-WGSCyc 22.0 (computationally predicted pathway/genome database)

Identifier: PWY4FS-7
Pathway class: Phosphatidylglycerol Biosynthesis
Evidence: computational

Reaction steps:
1. a CDP-diacylglycerol + sn-glycerol-3-phosphate => CMP + 1-(3-sn-phosphatidyl)-sn-glycerol 3-phosphate + H+ (EC 2.7.8.5; PHOSPHAGLYPSYN-RXN)
   enzyme: CDP-diacylglycerol--glycerol-3-phosphate 3-phosphatidyltransferase, encoded by GNBM-1004, GNBM-4240
   enzyme: Putative phosphatidylglycerophosphate synthase, encoded by GNBM-792
2. 1-(3-sn-phosphatidyl)-sn-glycerol 3-phosphate + H2O => an L-1-phosphatidyl-sn-glycerol + phosphate (EC 3.1.3.27; PGPPHOSPHA-RXN)
   enzyme: Phosphatidylglycerophosphatase B, encoded by GNBM-2559
   enzyme: Phosphatidylglycerophosphatase A, encoded by GNBM-1535

Genes (5): GNBM-1004, GNBM-792, GNBM-4240, GNBM-2559, GNBM-1535
